L-phenylalanine biosynthesis in Hydrocarboniclastica marina

Class: Amino-acid biosynthesis. Proteins placed by automatic annotation (unreviewed entries).

Sub-pathway: phenylpyruvate from prephenate
Step 1 of 1: prephenate dehydratase (EC 4.2.1.51); chorismate mutase (EC 5.4.99.5). Genes: soil367_07265 (A0A4P7XHL8)
  prephenate + H(+) = 3-phenylpyruvate + CO2 + H2O [RHEA:21648]
  chorismate = prephenate [RHEA:13897]
